# Pavir.2NG464900 targets

Organism: Panicum virgatum
Source: PlantRegMap

Genes with the motif in their promoter (1442):
Pavir.1KG008100, Pavir.1KG022600, Pavir.1KG024200, Pavir.1KG032900, Pavir.1KG044700, Pavir.1KG046900, Pavir.1KG048100, Pavir.1KG067700, Pavir.1KG076400, Pavir.1KG086500, Pavir.1KG086900, Pavir.1KG088200, Pavir.1KG089700, Pavir.1KG099700, Pavir.1KG102400, Pavir.1KG106700, Pavir.1KG109800, Pavir.1KG114100, Pavir.1KG118200, Pavir.1KG118800, Pavir.1KG119300, Pavir.1KG127200, Pavir.1KG131600, Pavir.1KG144100, Pavir.1KG149000,
Pavir.1KG154000, Pavir.1KG158300, Pavir.1KG174800, Pavir.1KG177900, Pavir.1KG184500, Pavir.1KG187200, Pavir.1KG187600, Pavir.1KG189100, Pavir.1KG191000, Pavir.1KG191900, Pavir.1KG196700, Pavir.1KG204700, Pavir.1KG204800, Pavir.1KG212400, Pavir.1KG213500, Pavir.1KG226600, Pavir.1KG229500, Pavir.1KG251000, Pavir.1KG254700, Pavir.1KG256000, Pavir.1KG257400, Pavir.1KG258300, Pavir.1KG263200, Pavir.1KG266300, Pavir.1KG271300,
Pavir.1KG280900, Pavir.1KG295200, Pavir.1KG298200, Pavir.1KG308000, Pavir.1KG313900, Pavir.1KG320200, Pavir.1KG322300, Pavir.1KG338100, Pavir.1KG341200, Pavir.1KG362400, Pavir.1KG373600, Pavir.1KG376600, Pavir.1KG383800, Pavir.1KG389000, Pavir.1KG392900, Pavir.1KG393900, Pavir.1KG409000, Pavir.1KG424700, Pavir.1KG434100, Pavir.1KG438000, Pavir.1KG447100, Pavir.1KG452600, Pavir.1KG455800, Pavir.1KG459600, Pavir.1KG470000,
Pavir.1KG486400, Pavir.1KG490800, Pavir.1KG495500, Pavir.1KG504600, Pavir.1KG533800, Pavir.1KG535200, Pavir.1KG541400, Pavir.1KG550900, Pavir.1KG551000, Pavir.1KG553600, Pavir.1KG556200, Pavir.1NG005000, Pavir.1NG009000, Pavir.1NG012400, Pavir.1NG027000, Pavir.1NG027100, Pavir.1NG041500, Pavir.1NG042800, Pavir.1NG049600, Pavir.1NG049800, Pavir.1NG050400, Pavir.1NG050500, Pavir.1NG054100, Pavir.1NG055200, Pavir.1NG064000,
Pavir.1NG073900, Pavir.1NG078800, Pavir.1NG079300, Pavir.1NG091400, Pavir.1NG092200, Pavir.1NG094600, Pavir.1NG098300, Pavir.1NG098500, Pavir.1NG101100, Pavir.1NG111000, Pavir.1NG111100, Pavir.1NG112200, Pavir.1NG132500, Pavir.1NG140800, Pavir.1NG143800, Pavir.1NG165800, Pavir.1NG167400, Pavir.1NG170700, Pavir.1NG173000, Pavir.1NG174600, Pavir.1NG174700, Pavir.1NG175600, Pavir.1NG177200, Pavir.1NG186900, Pavir.1NG189300,
Pavir.1NG199500, Pavir.1NG203700, Pavir.1NG214400, Pavir.1NG217400, Pavir.1NG223500, Pavir.1NG225900, Pavir.1NG229800, Pavir.1NG237400, Pavir.1NG237800, Pavir.1NG239500, Pavir.1NG241700, Pavir.1NG265900, Pavir.1NG282800, Pavir.1NG290000, Pavir.1NG300800, Pavir.1NG300900, Pavir.1NG302200, Pavir.1NG304800, Pavir.1NG311200, Pavir.1NG313900, Pavir.1NG341100, Pavir.1NG342400, Pavir.1NG354000, Pavir.1NG356800, Pavir.1NG370200,
Pavir.1NG371800, Pavir.1NG376400, Pavir.1NG376800, Pavir.1NG382100, Pavir.1NG382200, Pavir.1NG406100, Pavir.1NG412400, Pavir.1NG415600, Pavir.1NG418100, Pavir.1NG418900, Pavir.1NG420700, Pavir.1NG427000, Pavir.1NG433900, Pavir.1NG449300, Pavir.1NG449400, Pavir.1NG451600, Pavir.1NG452300, Pavir.1NG473400, Pavir.1NG479200, Pavir.1NG481000, Pavir.1NG482100, Pavir.1NG503000, Pavir.1NG509700, Pavir.1NG529900, Pavir.1NG530000,
Pavir.1NG538300, Pavir.1NG539600, Pavir.1NG542700, Pavir.1NG543700, Pavir.1NG550900, Pavir.1NG551600, Pavir.1NG557400, Pavir.1NG565300, Pavir.2KG000300, Pavir.2KG033900, Pavir.2KG045400, Pavir.2KG048500, Pavir.2KG049800, Pavir.2KG052600, Pavir.2KG065300, Pavir.2KG073100, Pavir.2KG075300, Pavir.2KG079300, Pavir.2KG087300, Pavir.2KG090700, Pavir.2KG120000, Pavir.2KG130800, Pavir.2KG144400, Pavir.2KG145600, Pavir.2KG146100,
Pavir.2KG160200, Pavir.2KG161300, Pavir.2KG163800, Pavir.2KG167300, Pavir.2KG172500, Pavir.2KG175500, Pavir.2KG179100, Pavir.2KG189700, Pavir.2KG189800, Pavir.2KG192800, Pavir.2KG195800, Pavir.2KG206700, Pavir.2KG211000, Pavir.2KG215800, Pavir.2KG219200, Pavir.2KG235200, Pavir.2KG238000, Pavir.2KG243000, Pavir.2KG263200, Pavir.2KG280200, Pavir.2KG291800, Pavir.2KG295000, Pavir.2KG297800, Pavir.2KG298300, Pavir.2KG306000,
Pavir.2KG308100, Pavir.2KG308400, Pavir.2KG336000, Pavir.2KG346700, Pavir.2KG353200, Pavir.2KG387300, Pavir.2KG403900, Pavir.2KG413500, Pavir.2KG418100, Pavir.2KG418600, Pavir.2KG424900, Pavir.2KG427900, Pavir.2KG462200, Pavir.2KG464600, Pavir.2KG465800, Pavir.2KG466000, Pavir.2KG469900, Pavir.2KG470500, Pavir.2KG477800, Pavir.2KG479300, Pavir.2KG489300, Pavir.2KG490600, Pavir.2KG506500, Pavir.2KG529500, Pavir.2KG534600,
Pavir.2KG537400, Pavir.2KG547200, Pavir.2KG557100, Pavir.2KG563100, Pavir.2KG577200, Pavir.2KG577300, Pavir.2KG584500, Pavir.2KG589700, Pavir.2KG591400, Pavir.2KG594500, Pavir.2NG005600, Pavir.2NG012900, Pavir.2NG055300, Pavir.2NG063900, Pavir.2NG073000, Pavir.2NG075900, Pavir.2NG096900, Pavir.2NG107400, Pavir.2NG109400, Pavir.2NG111300, Pavir.2NG131300, Pavir.2NG141400, Pavir.2NG147300, Pavir.2NG152800, Pavir.2NG153900,
Pavir.2NG154600, Pavir.2NG160000, Pavir.2NG162500, Pavir.2NG167800, Pavir.2NG169100, Pavir.2NG172500, Pavir.2NG172600, Pavir.2NG184100, Pavir.2NG191400, Pavir.2NG198100, Pavir.2NG201100, Pavir.2NG204200, Pavir.2NG208800, Pavir.2NG211300, Pavir.2NG211400, Pavir.2NG211900, Pavir.2NG219200, Pavir.2NG234600, Pavir.2NG252200, Pavir.2NG258400, Pavir.2NG280000, Pavir.2NG283800, Pavir.2NG285400, Pavir.2NG286900, Pavir.2NG288900,
Pavir.2NG290600, Pavir.2NG307700, Pavir.2NG311800, Pavir.2NG314200, Pavir.2NG320500, Pavir.2NG331700, Pavir.2NG334600, Pavir.2NG335200, Pavir.2NG337200, Pavir.2NG344100, Pavir.2NG348600, Pavir.2NG362500, Pavir.2NG366700, Pavir.2NG379300, Pavir.2NG382900, Pavir.2NG393000, Pavir.2NG404100, Pavir.2NG411600, Pavir.2NG411900, Pavir.2NG417600, Pavir.2NG417700, Pavir.2NG418600, Pavir.2NG431400, Pavir.2NG436600, Pavir.2NG469300,
Pavir.2NG473800, Pavir.2NG481000, Pavir.2NG494000, Pavir.2NG499800, Pavir.2NG519500, Pavir.2NG519700, Pavir.2NG531400, Pavir.2NG544600, Pavir.2NG552300, Pavir.2NG552400, Pavir.2NG553800, Pavir.2NG555600, Pavir.2NG573400, Pavir.2NG575900, Pavir.2NG588600, Pavir.2NG594600, Pavir.2NG610700, Pavir.2NG612500, Pavir.2NG614300, Pavir.2NG620200, Pavir.2NG624800, Pavir.2NG633400, Pavir.2NG641400, Pavir.2NG648600, Pavir.3KG006200,
Pavir.3KG031000, Pavir.3KG056600, Pavir.3KG059900, Pavir.3KG073100, Pavir.3KG074800, Pavir.3KG078800, Pavir.3KG083600, Pavir.3KG083700, Pavir.3KG086200, Pavir.3KG093400, Pavir.3KG095700, Pavir.3KG100100, Pavir.3KG110700, Pavir.3KG112500, Pavir.3KG113700, Pavir.3KG113800, Pavir.3KG122500, Pavir.3KG122600, Pavir.3KG124000, Pavir.3KG125300, Pavir.3KG128100, Pavir.3KG131400, Pavir.3KG136800, Pavir.3KG140000, Pavir.3KG145000,
Pavir.3KG146100, Pavir.3KG147000, Pavir.3KG148200, Pavir.3KG148400, Pavir.3KG159000, Pavir.3KG168600, Pavir.3KG172900, Pavir.3KG192400, Pavir.3KG202200, Pavir.3KG204500, Pavir.3KG206400, Pavir.3KG215400, Pavir.3KG233300, Pavir.3KG240100, Pavir.3KG246800, Pavir.3KG249300, Pavir.3KG259600, Pavir.3KG265700, Pavir.3KG268500, Pavir.3KG283300, Pavir.3KG297800, Pavir.3KG299000, Pavir.3KG311000, Pavir.3KG314700, Pavir.3KG323400,
Pavir.3KG356500, Pavir.3KG367700, Pavir.3KG369600, Pavir.3KG369700, Pavir.3KG380000, Pavir.3KG382200, Pavir.3KG385400, Pavir.3KG405300, Pavir.3KG416800, Pavir.3KG421800, Pavir.3KG433500, Pavir.3KG450300, Pavir.3KG450900, Pavir.3KG457500, Pavir.3KG462500, Pavir.3KG465400, Pavir.3KG469000, Pavir.3KG480200, Pavir.3KG487400, Pavir.3KG494600, Pavir.3KG501300, Pavir.3KG516000, Pavir.3KG517100, Pavir.3KG517500, Pavir.3KG518500,
Pavir.3KG526900, Pavir.3KG533600, Pavir.3KG535100, Pavir.3KG556300, Pavir.3KG558300, Pavir.3KG561300, Pavir.3KG577400, Pavir.3NG006300, Pavir.3NG023100, Pavir.3NG024500, Pavir.3NG051600, Pavir.3NG088200, Pavir.3NG093100, Pavir.3NG095600, Pavir.3NG098000, Pavir.3NG104600, Pavir.3NG107600, Pavir.3NG111800, Pavir.3NG118300, Pavir.3NG137300, Pavir.3NG144300, Pavir.3NG154500, Pavir.3NG162200, Pavir.3NG171600, Pavir.3NG174900,
Pavir.3NG180300, Pavir.3NG180400, Pavir.3NG184400, Pavir.3NG188600, Pavir.3NG198300, Pavir.3NG202000, Pavir.3NG203800, Pavir.3NG209700, Pavir.3NG232500, Pavir.3NG234600, Pavir.3NG234700, Pavir.3NG239800, Pavir.3NG249100, Pavir.3NG285600, Pavir.3NG287000, Pavir.3NG293800, Pavir.3NG295200, Pavir.3NG295300, Pavir.3NG295700, Pavir.3NG298300, Pavir.3NG298700, Pavir.3NG305600, Pavir.3NG306900, Pavir.3NG307200, Pavir.3NG307800,
Pavir.3NG308800, Pavir.3NG309000, Pavir.3NG309100, Pavir.3NG325500, Pavir.3NG326400, Pavir.3NG328200, Pavir.4KG006800, Pavir.4KG013900, Pavir.4KG014000, Pavir.4KG021500, Pavir.4KG025800, Pavir.4KG045500, Pavir.4KG060200, Pavir.4KG060400, Pavir.4KG061200, Pavir.4KG069400, Pavir.4KG073100, Pavir.4KG077000, Pavir.4KG092100, Pavir.4KG102100, Pavir.4KG107700, Pavir.4KG113000, Pavir.4KG115800, Pavir.4KG143300, Pavir.4KG143700,
Pavir.4KG156000, Pavir.4KG161800, Pavir.4KG163300, Pavir.4KG165400, Pavir.4KG174100, Pavir.4KG181900, Pavir.4KG184700, Pavir.4KG190600, Pavir.4KG191200, Pavir.4KG212000, Pavir.4KG212900, Pavir.4KG213900, Pavir.4KG232600, Pavir.4KG243800, Pavir.4KG244100, Pavir.4KG247900, Pavir.4KG256100, Pavir.4KG258300, Pavir.4KG259000, Pavir.4KG259800, Pavir.4KG268700, Pavir.4KG272700, Pavir.4KG274700, Pavir.4KG287600, Pavir.4KG288800,
Pavir.4KG289700, Pavir.4KG297100, Pavir.4KG297200, Pavir.4KG302900, Pavir.4KG305100, Pavir.4KG312600, Pavir.4KG312800, Pavir.4KG321000, Pavir.4KG325400, Pavir.4KG329900, Pavir.4KG332300, Pavir.4KG334200, Pavir.4KG339500, Pavir.4KG347500, Pavir.4KG352300, Pavir.4KG356500, Pavir.4KG359900, Pavir.4KG365500, Pavir.4KG366000, Pavir.4KG366100, Pavir.4KG378000, Pavir.4KG379600, Pavir.4KG392300, Pavir.4NG003100, Pavir.4NG004200,
Pavir.4NG007600, Pavir.4NG015600, Pavir.4NG021100, Pavir.4NG026200, Pavir.4NG033000, Pavir.4NG040900, Pavir.4NG059900, Pavir.4NG062500, Pavir.4NG068500, Pavir.4NG072400, Pavir.4NG082100, Pavir.4NG083300, Pavir.4NG091100, Pavir.4NG101400, Pavir.4NG107400, Pavir.4NG109700, Pavir.4NG111700, Pavir.4NG112700, Pavir.4NG116600, Pavir.4NG125400, Pavir.4NG129900, Pavir.4NG131400, Pavir.4NG131700, Pavir.4NG135800, Pavir.4NG138500,
Pavir.4NG144000, Pavir.4NG158500, Pavir.4NG163200, Pavir.4NG164200, Pavir.4NG165700, Pavir.4NG174200, Pavir.4NG188300, Pavir.4NG201000, Pavir.4NG205300, Pavir.4NG215200, Pavir.4NG223200, Pavir.4NG229000, Pavir.4NG242700, Pavir.4NG246600, Pavir.4NG251600, Pavir.4NG255900, Pavir.4NG260200, Pavir.4NG265900, Pavir.4NG268000, Pavir.4NG272000, Pavir.4NG272700, Pavir.4NG273100, Pavir.4NG274100, Pavir.4NG301600, Pavir.4NG305500,
Pavir.4NG312800, Pavir.4NG319600, Pavir.4NG319700, Pavir.4NG321700, Pavir.4NG342600, Pavir.4NG346200, Pavir.5KG012900, Pavir.5KG014800, Pavir.5KG037200, Pavir.5KG075800, Pavir.5KG094200, Pavir.5KG102700, Pavir.5KG103700, Pavir.5KG105900, Pavir.5KG114000, Pavir.5KG130000, Pavir.5KG147300, Pavir.5KG151000, Pavir.5KG151600, Pavir.5KG159600, Pavir.5KG159700, Pavir.5KG168000, Pavir.5KG169300, Pavir.5KG171700, Pavir.5KG174200,
Pavir.5KG179400, Pavir.5KG185200, Pavir.5KG191300, Pavir.5KG192000, Pavir.5KG195900, Pavir.5KG196900, Pavir.5KG201400, Pavir.5KG220300, Pavir.5KG223900, Pavir.5KG226800, Pavir.5KG227900, Pavir.5KG233800, Pavir.5KG234600, Pavir.5KG245900, Pavir.5KG249600, Pavir.5KG252400, Pavir.5KG270800, Pavir.5KG270900, Pavir.5KG271900, Pavir.5KG277800, Pavir.5KG278600, Pavir.5KG279100, Pavir.5KG282400, Pavir.5KG322200, Pavir.5KG325200,
Pavir.5KG326400, Pavir.5KG339600, Pavir.5KG341300, Pavir.5KG347400, Pavir.5KG350600, Pavir.5KG354500, Pavir.5KG358400, Pavir.5KG369100, Pavir.5KG371400, Pavir.5KG372100, Pavir.5KG373700, Pavir.5KG381300, Pavir.5KG383500, Pavir.5KG387300, Pavir.5KG406900, Pavir.5KG408200, Pavir.5KG414300, Pavir.5KG414500, Pavir.5KG435100, Pavir.5KG447500, Pavir.5KG449300, Pavir.5KG454900, Pavir.5KG476200, Pavir.5KG477900, Pavir.5KG484600,
Pavir.5KG500100, Pavir.5KG501100, Pavir.5KG506800, Pavir.5KG512700, Pavir.5KG516100, Pavir.5KG531000, Pavir.5KG545800, Pavir.5KG555600, Pavir.5KG558800, Pavir.5KG578000, Pavir.5KG578200, Pavir.5KG579600, Pavir.5KG618000, Pavir.5KG618200, Pavir.5KG620800, Pavir.5KG628100, Pavir.5KG630400, Pavir.5KG642800, Pavir.5KG643100, Pavir.5KG645800, Pavir.5KG650300, Pavir.5KG662800, Pavir.5KG666400, Pavir.5KG684000, Pavir.5KG691100,
Pavir.5KG703400, Pavir.5KG711600, Pavir.5KG731300, Pavir.5KG732900, Pavir.5KG737300, Pavir.5KG740300, Pavir.5KG757400, Pavir.5KG762300, Pavir.5KG771000, Pavir.5NG004000, Pavir.5NG041200, Pavir.5NG046800, Pavir.5NG047800, Pavir.5NG051000, Pavir.5NG053600, Pavir.5NG061400, Pavir.5NG065200, Pavir.5NG065400, Pavir.5NG078800, Pavir.5NG112200, Pavir.5NG116100, Pavir.5NG117100, Pavir.5NG148200, Pavir.5NG153600, Pavir.5NG157500,
Pavir.5NG159600, Pavir.5NG174000, Pavir.5NG174800, Pavir.5NG177300, Pavir.5NG177800, Pavir.5NG178500, Pavir.5NG180900, Pavir.5NG181200, Pavir.5NG188800, Pavir.5NG191900, Pavir.5NG195800, Pavir.5NG212700, Pavir.5NG230200, Pavir.5NG232800, Pavir.5NG236800, Pavir.5NG249800, Pavir.5NG259800, Pavir.5NG261500, Pavir.5NG275800, Pavir.5NG277700, Pavir.5NG286100, Pavir.5NG300100, Pavir.5NG310500, Pavir.5NG350600, Pavir.5NG361600,
Pavir.5NG368100, Pavir.5NG373500, Pavir.5NG373600, Pavir.5NG376900, Pavir.5NG381700, Pavir.5NG385100, Pavir.5NG387800, Pavir.5NG406900, Pavir.5NG409200, Pavir.5NG417500, Pavir.5NG449900, Pavir.5NG455300, Pavir.5NG465700, Pavir.5NG485300, Pavir.5NG495100, Pavir.5NG498800, Pavir.5NG499100, Pavir.5NG515100, Pavir.5NG522200, Pavir.5NG529700, Pavir.5NG536200, Pavir.5NG543600, Pavir.5NG544700, Pavir.5NG544800, Pavir.5NG549300,
Pavir.5NG555700, Pavir.5NG556300, Pavir.5NG557500, Pavir.5NG564500, Pavir.5NG568100, Pavir.5NG570900, Pavir.5NG574200, Pavir.5NG575500, Pavir.5NG575600, Pavir.5NG596300, Pavir.5NG598300, Pavir.5NG601400, Pavir.5NG602900, Pavir.5NG623200, Pavir.5NG647200, Pavir.6KG002600, Pavir.6KG010000, Pavir.6KG022100, Pavir.6KG031400, Pavir.6KG057600, Pavir.6KG059200, Pavir.6KG060500, Pavir.6KG069900, Pavir.6KG074200, Pavir.6KG075800,
Pavir.6KG079100, Pavir.6KG079500, Pavir.6KG079700, Pavir.6KG090800, Pavir.6KG102700, Pavir.6KG103700, Pavir.6KG110200, Pavir.6KG120800, Pavir.6KG130300, Pavir.6KG135900, Pavir.6KG138500, Pavir.6KG143100, Pavir.6KG160600, Pavir.6KG160900, Pavir.6KG161000, Pavir.6KG177500, Pavir.6KG177600, Pavir.6KG179300, Pavir.6KG180500, Pavir.6KG198200, Pavir.6KG204400, Pavir.6KG206900, Pavir.6KG216400, Pavir.6KG218400, Pavir.6KG219500,
Pavir.6KG221100, Pavir.6KG221200, Pavir.6KG249200, Pavir.6KG250200, Pavir.6KG252000, Pavir.6KG261200, Pavir.6KG285200, Pavir.6KG299200, Pavir.6KG299900, Pavir.6KG300000, Pavir.6KG303700, Pavir.6KG308000, Pavir.6KG310000, Pavir.6KG312200, Pavir.6KG317800, Pavir.6KG325700, Pavir.6KG329600, Pavir.6KG331700, Pavir.6KG333900, Pavir.6KG339600, Pavir.6KG340100, Pavir.6KG344400, Pavir.6KG352900, Pavir.6KG359600, Pavir.6KG368500,
Pavir.6KG368600, Pavir.6KG374800, Pavir.6KG386000, Pavir.6KG388600, Pavir.6KG394800, Pavir.6KG409000, Pavir.6KG413500, Pavir.6NG002800, Pavir.6NG020400, Pavir.6NG030000, Pavir.6NG031700, Pavir.6NG061800, Pavir.6NG063400, Pavir.6NG064100, Pavir.6NG074600, Pavir.6NG078900, Pavir.6NG084700, Pavir.6NG087300, Pavir.6NG093300, Pavir.6NG104300, Pavir.6NG105200, Pavir.6NG113000, Pavir.6NG116600, Pavir.6NG130300, Pavir.6NG136100,
Pavir.6NG140400, Pavir.6NG152000, Pavir.6NG160300, Pavir.6NG165500, Pavir.6NG168300, Pavir.6NG168900, Pavir.6NG176000, Pavir.6NG182700, Pavir.6NG183400, Pavir.6NG188000, Pavir.6NG188300, Pavir.6NG193800, Pavir.6NG198400, Pavir.6NG217100, Pavir.6NG220900, Pavir.6NG235200, Pavir.6NG240700, Pavir.6NG244600, Pavir.6NG245400, Pavir.6NG247000, Pavir.6NG255500, Pavir.6NG260500, Pavir.6NG268300, Pavir.6NG287700, Pavir.6NG293300,
Pavir.6NG313800, Pavir.6NG317500, Pavir.6NG331800, Pavir.6NG332300, Pavir.6NG334100, Pavir.6NG340000, Pavir.6NG344700, Pavir.6NG351500, Pavir.6NG361200, Pavir.6NG366500, Pavir.7KG007800, Pavir.7KG009600, Pavir.7KG017400, Pavir.7KG021300, Pavir.7KG027500, Pavir.7KG030500, Pavir.7KG065300, Pavir.7KG065700, Pavir.7KG068000, Pavir.7KG097600, Pavir.7KG101300, Pavir.7KG103500, Pavir.7KG112100, Pavir.7KG116600, Pavir.7KG117800,
Pavir.7KG127300, Pavir.7KG146300, Pavir.7KG163500, Pavir.7KG164300, Pavir.7KG176100, Pavir.7KG176700, Pavir.7KG180100, Pavir.7KG206700, Pavir.7KG217800, Pavir.7KG219100, Pavir.7KG223600, Pavir.7KG224000, Pavir.7KG236500, Pavir.7KG238000, Pavir.7KG239300, Pavir.7KG253400, Pavir.7KG266000, Pavir.7KG267000, Pavir.7KG268800, Pavir.7KG278600, Pavir.7KG298700, Pavir.7KG310100, Pavir.7KG330900, Pavir.7KG331900, Pavir.7KG334300,
Pavir.7KG334400, Pavir.7KG337200, Pavir.7KG344900, Pavir.7KG349700, Pavir.7KG357400, Pavir.7KG364000, Pavir.7KG364100, Pavir.7KG373900, Pavir.7KG384400, Pavir.7KG386400, Pavir.7KG396600, Pavir.7KG399200, Pavir.7KG406500, Pavir.7KG413000, Pavir.7KG416000, Pavir.7KG416700, Pavir.7KG416800, Pavir.7KG417900, Pavir.7KG420100, Pavir.7NG002700, Pavir.7NG006300, Pavir.7NG014000, Pavir.7NG016000, Pavir.7NG022400, Pavir.7NG023400,
Pavir.7NG035800, Pavir.7NG043700, Pavir.7NG050700, Pavir.7NG054800, Pavir.7NG057700, Pavir.7NG058500, Pavir.7NG060500, Pavir.7NG063000, Pavir.7NG077400, Pavir.7NG077500, Pavir.7NG079200, Pavir.7NG080900, Pavir.7NG091400, Pavir.7NG093100, Pavir.7NG111300, Pavir.7NG117500, Pavir.7NG124400, Pavir.7NG129500, Pavir.7NG145700, Pavir.7NG156800, Pavir.7NG163800, Pavir.7NG174700, Pavir.7NG210700, Pavir.7NG212500, Pavir.7NG213200,
Pavir.7NG217400, Pavir.7NG223500, Pavir.7NG225700, Pavir.7NG238900, Pavir.7NG239100, Pavir.7NG267800, Pavir.7NG269600, Pavir.7NG270300, Pavir.7NG277500, Pavir.7NG277600, Pavir.7NG292900, Pavir.7NG295300, Pavir.7NG304200, Pavir.7NG306300, Pavir.7NG314800, Pavir.7NG324300, Pavir.7NG330000, Pavir.7NG330600, Pavir.7NG351400, Pavir.7NG371700, Pavir.7NG379900, Pavir.7NG382200, Pavir.7NG412000, Pavir.7NG416200, Pavir.7NG430200,
Pavir.7NG432300, Pavir.8KG001200, Pavir.8KG018000, Pavir.8KG048900, Pavir.8KG050100, Pavir.8KG073700, Pavir.8KG084300, Pavir.8KG090400, Pavir.8KG091300, Pavir.8KG096200, Pavir.8KG105300, Pavir.8KG116300, Pavir.8KG122300, Pavir.8KG123000, Pavir.8KG123100, Pavir.8KG132000, Pavir.8KG138000, Pavir.8KG146900, Pavir.8KG152700, Pavir.8KG157800, Pavir.8KG158000, Pavir.8KG161300, Pavir.8KG167400, Pavir.8KG184400, Pavir.8KG190600,
Pavir.8KG194700, Pavir.8KG196300, Pavir.8KG200000, Pavir.8KG204000, Pavir.8KG207500, Pavir.8KG213200, Pavir.8KG218200, Pavir.8KG233600, Pavir.8KG240100, Pavir.8KG240300, Pavir.8KG240500, Pavir.8KG241300, Pavir.8KG245000, Pavir.8KG259400, Pavir.8KG260000, Pavir.8KG266000, Pavir.8KG266100, Pavir.8KG279600, Pavir.8KG287900, Pavir.8KG293300, Pavir.8KG305300, Pavir.8KG308200, Pavir.8KG310700, Pavir.8KG318300, Pavir.8KG326800,
Pavir.8KG336300, Pavir.8KG350800, Pavir.8KG364400, Pavir.8KG390000, Pavir.8KG396000, Pavir.8NG003800, Pavir.8NG007000, Pavir.8NG010300, Pavir.8NG013900, Pavir.8NG028800, Pavir.8NG045400, Pavir.8NG061800, Pavir.8NG073600, Pavir.8NG080600, Pavir.8NG081300, Pavir.8NG089400, Pavir.8NG098800, Pavir.8NG105200, Pavir.8NG111900, Pavir.8NG118000, Pavir.8NG135000, Pavir.8NG149900, Pavir.8NG155500, Pavir.8NG157800, Pavir.8NG169600,
Pavir.8NG173200, Pavir.8NG178300, Pavir.8NG182000, Pavir.8NG191700, Pavir.8NG197600, Pavir.8NG197700, Pavir.8NG202400, Pavir.8NG213100, Pavir.8NG215300, Pavir.8NG216300, Pavir.8NG225400, Pavir.8NG241200, Pavir.8NG242100, Pavir.8NG249400, Pavir.8NG249500, Pavir.8NG252500, Pavir.8NG255600, Pavir.8NG262000, Pavir.8NG274900, Pavir.8NG279300, Pavir.8NG287100, Pavir.8NG301100, Pavir.8NG302200, Pavir.8NG319100, Pavir.8NG320900,
Pavir.8NG322000, Pavir.8NG328800, Pavir.8NG333700, Pavir.8NG335200, Pavir.8NG335400, Pavir.8NG337500, Pavir.8NG340700, Pavir.8NG350500, Pavir.9KG000700, Pavir.9KG019400, Pavir.9KG029300, Pavir.9KG030100, Pavir.9KG037500, Pavir.9KG037600, Pavir.9KG038700, Pavir.9KG057200, Pavir.9KG057600, Pavir.9KG073600, Pavir.9KG080100, Pavir.9KG088100, Pavir.9KG107000, Pavir.9KG127400, Pavir.9KG144900, Pavir.9KG146500, Pavir.9KG160100,
Pavir.9KG167900, Pavir.9KG193700, Pavir.9KG200600, Pavir.9KG213600, Pavir.9KG234600, Pavir.9KG251200, Pavir.9KG251300, Pavir.9KG259600, Pavir.9KG267300, Pavir.9KG268200, Pavir.9KG271200, Pavir.9KG278600, Pavir.9KG279000, Pavir.9KG280100, Pavir.9KG289500, Pavir.9KG301200, Pavir.9KG317400, Pavir.9KG321500, Pavir.9KG328000, Pavir.9KG337600, Pavir.9KG338600, Pavir.9KG340700, Pavir.9KG343200, Pavir.9KG363800, Pavir.9KG364800,
Pavir.9KG365500, Pavir.9KG370400, Pavir.9KG377300, Pavir.9KG379800, Pavir.9KG394300, Pavir.9KG414900, Pavir.9KG416200, Pavir.9KG431000, Pavir.9KG434000, Pavir.9KG435400, Pavir.9KG437400, Pavir.9KG438800, Pavir.9KG439700, Pavir.9KG441200, Pavir.9KG454800, Pavir.9KG455300, Pavir.9KG460800, Pavir.9KG465400, Pavir.9KG466100, Pavir.9KG483600, Pavir.9KG489100, Pavir.9KG490400, Pavir.9KG495700, Pavir.9KG502600, Pavir.9KG503700,
Pavir.9KG510700, Pavir.9KG512000, Pavir.9KG514200, Pavir.9KG523200, Pavir.9KG533000, Pavir.9KG563300, Pavir.9KG581900, Pavir.9KG583000, Pavir.9KG583300, Pavir.9KG606300, Pavir.9KG614200, Pavir.9KG616100, Pavir.9KG618100, Pavir.9KG640400, Pavir.9KG648600, Pavir.9KG655800, Pavir.9NG003300, Pavir.9NG004500, Pavir.9NG026300, Pavir.9NG029300, Pavir.9NG043000, Pavir.9NG047200, Pavir.9NG047300, Pavir.9NG053400, Pavir.9NG065100,
Pavir.9NG076700, Pavir.9NG086200, Pavir.9NG090900, Pavir.9NG092100, Pavir.9NG105800, Pavir.9NG109400, Pavir.9NG113500, Pavir.9NG131100, Pavir.9NG134100, Pavir.9NG136700, Pavir.9NG137000, Pavir.9NG138900, Pavir.9NG139800, Pavir.9NG141400, Pavir.9NG151700, Pavir.9NG155100, Pavir.9NG158100, Pavir.9NG200600, Pavir.9NG207000, Pavir.9NG213000, Pavir.9NG213200, Pavir.9NG216900, Pavir.9NG229700, Pavir.9NG238200, Pavir.9NG238600,
Pavir.9NG238800, Pavir.9NG239300, Pavir.9NG253800, Pavir.9NG260300, Pavir.9NG266100, Pavir.9NG276100, Pavir.9NG293500, Pavir.9NG293800, Pavir.9NG300000, Pavir.9NG300300, Pavir.9NG305300, Pavir.9NG307500, Pavir.9NG317000, Pavir.9NG331500, Pavir.9NG339400, Pavir.9NG339700, Pavir.9NG342800, Pavir.9NG343500, Pavir.9NG344200, Pavir.9NG347400, Pavir.9NG350400, Pavir.9NG350500, Pavir.9NG364500, Pavir.9NG378200, Pavir.9NG384000,
Pavir.9NG396500, Pavir.9NG408700, Pavir.9NG408800, Pavir.9NG410500, Pavir.9NG421900, Pavir.9NG428100, Pavir.9NG449100, Pavir.9NG450400, Pavir.9NG458600, Pavir.9NG463900, Pavir.9NG472400, Pavir.9NG485300, Pavir.9NG489500, Pavir.9NG490100, Pavir.9NG490200, Pavir.9NG492900, Pavir.9NG507800, Pavir.9NG509000, Pavir.9NG515600, Pavir.9NG517500, Pavir.9NG518700, Pavir.9NG518800, Pavir.9NG522100, Pavir.9NG527300, Pavir.9NG534200,
Pavir.9NG537800, Pavir.9NG538400, Pavir.9NG546800, Pavir.9NG557100, Pavir.9NG558800, Pavir.9NG560000, Pavir.9NG573500, Pavir.9NG575900, Pavir.9NG582200, Pavir.9NG582600, Pavir.9NG582700, Pavir.9NG592300, Pavir.9NG603100, Pavir.9NG605500, Pavir.9NG617800, Pavir.9NG617900, Pavir.9NG618300, Pavir.9NG621400, Pavir.9NG621700, Pavir.9NG625800, Pavir.9NG648800, Pavir.9NG650400, Pavir.9NG662900, Pavir.9NG664500, Pavir.9NG671100,
Pavir.9NG673900, Pavir.9NG675600, Pavir.9NG681700, Pavir.9NG702500, Pavir.9NG706500, Pavir.9NG708700, Pavir.9NG723300, Pavir.9NG723500, Pavir.9NG726600, Pavir.9NG731200, Pavir.9NG733000, Pavir.9NG734000, Pavir.9NG734100, Pavir.9NG741100, Pavir.9NG764300, Pavir.9NG765600, Pavir.9NG768000, Pavir.9NG770100, Pavir.9NG771000, Pavir.9NG791600, Pavir.9NG809600, Pavir.9NG810200, Pavir.9NG820200, Pavir.9NG828800, Pavir.9NG835800,
Pavir.9NG840400, Pavir.9NG846600, Pavir.9NG855300, Pavir.J034000, Pavir.J040400, Pavir.J050800, Pavir.J053400, Pavir.J055800, Pavir.J062000, Pavir.J062100, Pavir.J073900, Pavir.J079100, Pavir.J080900, Pavir.J082300, Pavir.J083400, Pavir.J095200, Pavir.J101900, Pavir.J103500, Pavir.J106900, Pavir.J114600, Pavir.J128200, Pavir.J136900, Pavir.J140100, Pavir.J141800, Pavir.J142000,
Pavir.J173300, Pavir.J179200, Pavir.J179300, Pavir.J195000, Pavir.J212600, Pavir.J214000, Pavir.J225100, Pavir.J226300, Pavir.J238500, Pavir.J252300, Pavir.J258800, Pavir.J269200, Pavir.J290200, Pavir.J293700, Pavir.J304700, Pavir.J322200, Pavir.J332200, Pavir.J338600, Pavir.J365500, Pavir.J365600, Pavir.J367300, Pavir.J373700, Pavir.J374900, Pavir.J377400, Pavir.J392200,
Pavir.J397600, Pavir.J413400, Pavir.J471600, Pavir.J474000, Pavir.J474100, Pavir.J483100, Pavir.J484700, Pavir.J494500, Pavir.J505000, Pavir.J510500, Pavir.J510800, Pavir.J512000, Pavir.J512200, Pavir.J515800, Pavir.J516600, Pavir.J524500, Pavir.J529700, Pavir.J536000, Pavir.J541300, Pavir.J542300, Pavir.J572700, Pavir.J584100, Pavir.J595700, Pavir.J598100, Pavir.J617100,
Pavir.J618100, Pavir.J626000, Pavir.J628500, Pavir.J637300, Pavir.J642200, Pavir.J649000, Pavir.J667500, Pavir.J671000, Pavir.J671800, Pavir.J708700, Pavir.J732200, Pavir.J740600, Pavir.J745700, Pavir.J750200, Pavir.J753000, Pavir.J759900, Pavir.J770000
